# RNA polymerase - Latilactobacillus sakei subsp. sakei
KEGG pathway lsa03020
Organism: Latilactobacillus sakei subsp. sakei (Prokaryotes > Bacteria > Bacilli > Latilactobacillus)
The steps and any description are KEGG's general ones. This genome's genes are matched to them by orthology.
Class: Genetic Information Processing > Transcription

## Genes
* rpoB (LCA_1775): DNA-directed RNA polymerase, beta subunit [K03043; EC 2.7.7.6]
* rpoC (LCA_1774): DNA-directed RNA polymerase, beta prime subunit [K03046; EC 2.7.7.6]
* rpoA (LCA_1739): DNA-directed RNA polymerase, alpha subunit [K03040; EC 2.7.7.6]
* rpoZ (LCA_0686): DNA-directed RNA polymerase, omega subunit [K03060; EC 2.7.7.6]
* rpoE (LCA_1631): DNA-directed RNA polymerase, delta subunit [K03048]
